Chorismate biosynthesis in Humisphaera borealis

Class: Metabolic intermediate biosynthesis. Proteins placed by automatic annotation (unreviewed entries).

Sub-pathway: chorismate from D-erythrose 4-phosphate and phosphoenolpyruvate
Step 2 of 7: 3-dehydroquinate synthase (EC 4.2.3.4). Genes: aroB (IPV69_21865, A0A7M2WTN6)
  7-phospho-2-dehydro-3-deoxy-D-arabino-heptonate = 3-dehydroquinate + phosphate [RHEA:21968]
Step 3 of 7: 3-dehydroquinate dehydratase (EC 4.2.1.10); shikimate dehydrogenase (NADP(+)) (EC 1.1.1.25). Genes: aroE (IPV69_07160, A0A7M2X0F6)
  3-dehydroquinate = 3-dehydroshikimate + H2O [RHEA:21096]
  shikimate + NADP(+) = 3-dehydroshikimate + NADPH + H(+) [RHEA:17737]
Step 5 of 7: shikimate kinase (EC 2.7.1.71). Genes: aroK (IPV69_20640, A0A7M2WSX2)
  shikimate + ATP = 3-phosphoshikimate + ADP + H(+) [RHEA:13121]
Step 6 of 7: 3-phosphoshikimate 1-carboxyvinyltransferase (EC 2.5.1.19). Genes: aroA (IPV69_11750, A0A7M2X4J9)
  3-phosphoshikimate + phosphoenolpyruvate = 5-O-(1-carboxyvinyl)-3-phosphoshikimate + phosphate [RHEA:21256]
Step 7 of 7: chorismate synthase (EC 4.2.3.5). Genes: aroC (IPV69_01490, A0A7M2WXJ6)
  5-O-(1-carboxyvinyl)-3-phosphoshikimate = chorismate + phosphate [RHEA:21020]
